Heparin biosynthesis in Callipepla squamata

Class: Glycan metabolism. Proteins placed by automatic annotation (unreviewed entries).

Member: heparosan-N-sulfate-glucuronate 5-epimerase (EC 5.1.3.17). Genes: ASZ78_008053 (A0A226N5G4)
  [heparosan-N-sulfate](n) = [heparan-N-sulfate](n) [RHEA:20197]
Member: [heparan sulfate]-glucosamine N-sulfotransferase (EC 2.8.2.8). Genes: ASZ78_004802 (A0A226MVT5)
  alpha-D-glucosaminyl-[heparan sulfate](n) + 3'-phosphoadenylyl sulfate = N-sulfo-alpha-D-glucosaminyl-[heparan sulfate](n) + adenosine 3',5'-bisphosphate + 2 H(+) [RHEA:21980]
Other members. Genes: ASZ78_016430 (A0A226MFD6), ASZ78_004624 (A0A226NHR4), ASZ78_012287 (A0A226NLS4)
